Polypeptide chain elongation in Colletotrichum shisoi

Class: Protein biosynthesis. Proteins placed by automatic annotation (unreviewed entries).

Member. Genes: TEF3 (CSHISOI_03878, A0A5Q4BZ01)
  ATP + H2O = ADP + phosphate + H(+) [RHEA:13065]
Other members. Genes: Mef1 (CSHISOI_06538, A0A5Q4BQV5)
